Organism: Oryza alta
Source: MapMan bin assignment (PLAZA 5.0)

Genes assigned to this bin (6):
GWHGAZTO001676 GWHGAZTO006009 GWHGAZTO023246 GWHGAZTO035133 GWHGAZTO058319 GWHGAZTO084049

MapMan bin: Phytohormone action > jasmonic acid > perception and signal transduction > receptor complex > component COI
Identifier: 11.7.2.1.1
Parent bin: Phytohormone action > jasmonic acid > perception and signal transduction > receptor complex
